CMP-3-deoxy-D-manno-octulosonate biosynthesis in Martinezella jaguaris

Class: Nucleotide-sugar biosynthesis. Proteins placed by automatic annotation (unreviewed entries).

Sub-pathway: CMP-3-deoxy-D-manno-octulosonate from 3-deoxy-D-manno-octulosonate and CTP
Step 1 of 1: 3-deoxy-manno-octulosonate cytidylyltransferase (EC 2.7.7.38). Genes: kdsB (CCGE525_00685, A0A387FMM9)
  3-deoxy-alpha-D-manno-oct-2-ulosonate + CTP = CMP-3-deoxy-beta-D-manno-octulosonate + diphosphate [RHEA:23448]
